# External stimuli response > salinity

Organism: Zea mays
Source: MapMan bin assignment (MapMan store resource 537)

External stimuli response > salinity > SOS (Salt Overly Sensitive) signalling pathway (9):
- LOC100193471 (uncharacterized LOC100193471)
- LOC100193569 (putative CBL-interacting protein kinase family protein)
- LOC100193769 (Fasciclin-like arabinogalactan protein 4)
- LOC100283562 (pyridoxal kinase)
- LOC100285616 (calcineurin B-like protein 4)
- LOC100383969 (uncharacterized LOC100383969)
- LOC100501481 (uncharacterized LOC100501481)
- LOC103629772 (CBL-interacting protein kinase 24)
- LOC103651026 (fasciclin-like arabinogalactan protein 4)

External stimuli response > salinity > gibberellin-abscisic acid signalling pathways crosstalk (6):
LOC100127531, LOC100191728, LOC100281379, LOC100284490, LOC100285376, LOC103650192

Identifier: 26.6
Parent bin: External stimuli response
Child terms with annotated genes: External stimuli response > salinity > SOS (Salt Overly Sensitive) signalling pathway (9); External stimuli response > salinity > gibberellin-abscisic acid signalling pathways crosstalk (6)
